One subsystem of EMBL GEMs Chitinilyticum aquatile DSM 21506, a genome-scale metabolic model of Chitinilyticum aquatile DSM 21506: 4 reactions and 4 genes.
The model file names no subsystems; reactions are grouped by the subsystem or pathway that their identifiers have in BiGG, VMH, KEGG or MetaCyc, so a group may be only a fragment of its pathway.

1. Methylglyoxal synthase, EC 4.2.3.3
   Dihydroxyacetone phosphate -> Methylglyoxal + Phosphate  (cytosol)
   Genes: none (spontaneous)

2. Aldose reductase (methylglyoxal), EC 1.1.1.-
   H+ + Methylglyoxal + Nicotinamide adenine dinucleotide phosphate - reduced -> Acetol + Nicotinamide adenine dinucleotide phosphate  (cytosol)
   Genes: WP_028451265.1

3. Lactoylglutathione lyase, EC 4.4.1.5
   Reduced glutathione + Methylglyoxal -> (R)-S-Lactoylglutathione  (cytosol)
   Genes: WP_028451773.1

4. Hydroxyacylglutathione hydrolase, EC 3.1.2.6
   H2O + (R)-S-Lactoylglutathione -> Reduced glutathione + H+ + D-Lactate  (cytosol)
   Genes: WP_028452029.1 or WP_034640865.1

Genes: WP_028451265.1, WP_028452029.1, WP_034640865.1, WP_028451773.1

Subsystem: Methylglyoxal Metabolism